A KEGG organism pathway
Organism: Streptomyces marincola (Prokaryotes > Bacteria > Actinomycetota > Streptomyces)
Projected from a reference pathway through KEGG orthologs, so not all of it need apply to this organism.

Reaction sequence 1
(1) L-Ornithine <=> L-Glutamate 5-semialdehyde. L-Ornithine + 2-Oxoglutarate <=> L-Glutamate 5-semialdehyde + L-Glutamate (R00667, EC 2.6.1.13). Catalysed by ornithine--oxo-acid transaminase: CAG99_24620.
(2) L-Glutamate 5-semialdehyde <=> (S)-1-Pyrroline-5-carboxylate. L-Glutamate 5-semialdehyde <=> (S)-1-Pyrroline-5-carboxylate + H2O (R03314). Non-enzymatic.
(3) (S)-1-Pyrroline-5-carboxylate <=> L-Proline. L-Proline + NAD+ <=> (S)-1-Pyrroline-5-carboxylate + NADH + H+ (R01248, EC 1.5.1.2). Catalysed by pyrroline-5-carboxylate reductase: CAG99_11335. Alternatively: L-Proline + NADP+ <=> (S)-1-Pyrroline-5-carboxylate + NADPH + H+ (R01251, EC 1.5.1.2). Catalysed by pyrroline-5-carboxylate reductase: CAG99_11335.
(4) L-Proline => (S)-1-Pyrroline-5-carboxylate. L-Proline + Quinone <=> (S)-1-Pyrroline-5-carboxylate + Hydroquinone (R01253, EC 1.5.5.2). Catalysed by proline dehydrogenase: CAG99_05100.

Reaction sequence 2
(1) L-Glutamate => L-Glutamyl 5-phosphate. ATP + L-Glutamate <=> ADP + L-Glutamyl 5-phosphate (R00239, EC 2.7.2.11). Catalysed by glutamate 5-kinase: CAG99_19335.
(2) L-Glutamyl 5-phosphate => L-Glutamate 5-semialdehyde. L-Glutamate 5-semialdehyde + Orthophosphate + NADP+ <=> L-Glutamyl 5-phosphate + NADPH + H+ (R03313, EC 1.2.1.41). Catalysed by glutamate-5-semialdehyde dehydrogenase: CAG99_19345.
(3) L-Glutamate 5-semialdehyde <=> (S)-1-Pyrroline-5-carboxylate. L-Glutamate 5-semialdehyde <=> (S)-1-Pyrroline-5-carboxylate + H2O (R03314). Non-enzymatic.
(4) (S)-1-Pyrroline-5-carboxylate <=> L-Proline. Reaction R01251 (CAG99_11335), as in step 3 of reaction sequence 1.

Reaction sequence 3 (genes listed for only part of it)
(1) Putrescine => N-Acetylputrescine. Reaction R01156. No gene is listed for this step.
(2) N-Acetylputrescine => N4-Acetylaminobutanal. N-Acetylputrescine + H2O + Oxygen <=> N4-Acetylaminobutanal + Ammonia + Hydrogen peroxide (R04025, EC 1.4.3.4). Catalysed by monoamine oxidase: CAG99_27160.
(3) N4-Acetylaminobutanal => 4-Acetamidobutanoate. N4-Acetylaminobutanal + NAD+ + H2O <=> 4-Acetamidobutanoate + NADH + H+ (R05050, EC 1.2.1.3). Catalysed by aldehyde dehydrogenase (NAD+): CAG99_08675.
(4) 4-Acetamidobutanoate => 4-Aminobutanoate. Reaction R01987. No gene is listed for this step.

Further reactions
S-Adenosylmethioninamine + Putrescine => Spermidine. S-Adenosylmethioninamine + Putrescine <=> 5'-Methylthioadenosine + Spermidine (R01920, EC 2.5.1.16). Catalysed by spermidine synthase: CAG99_12565, CAG99_20470.
L-Glutamate 5-semialdehyde => L-Glutamate. L-Glutamate 5-semialdehyde + NADP+ + H2O <=> L-Glutamate + NADPH + H+ (R13148, EC 1.2.1.88). Catalysed by 1-pyrroline-5-carboxylate dehydrogenase: CAG99_05095.
L-Arginine => L-Ornithine. L-Arginine + 2 H2O <=> L-Ornithine + CO2 + 2 Ammonia (R13308, EC 3.5.3.27). Catalysed by arginine dihydrolase: CAG99_24615.
N(omega)-Hydroxyarginine => Nitric oxide. 2 N(omega)-Hydroxyarginine + Reduced flavodoxin + 2 Oxygen <=> 2 L-Citrulline + 2 Nitric oxide + Oxidized flavodoxin + 2 H2O (R11713, EC 1.14.14.47). Catalysed by nitric-oxide synthase, bacterial: CAG99_13920.
4-Guanidinobutanamide => 4-Guanidinobutanoate. 4-Guanidinobutanamide + H2O <=> 4-Guanidinobutanoate + Ammonia (R03180, EC 3.5.1.4). Catalysed by amidase: CAG99_18545.
L-Arginine => N(omega)-Hydroxyarginine. 2 L-Arginine + 2 Reduced flavodoxin + 2 Oxygen <=> 2 N(omega)-Hydroxyarginine + 2 Oxidized flavodoxin + 2 H2O (R11712, EC 1.14.14.47). Catalysed by nitric-oxide synthase, bacterial: CAG99_13920.
4-Aminobutyraldehyde => 4-Aminobutanoate. 4-Aminobutyraldehyde + NADP+ + H2O <=> 4-Aminobutanoate + NADPH + H+ (R01986, EC 1.2.1.3). Catalysed by aldehyde dehydrogenase (NAD+): CAG99_08675.
4-Aminobutyraldehyde => 4-Aminobutanoate. 4-Aminobutyraldehyde + NAD+ + H2O <=> 4-Aminobutanoate + NADH + H+ (R02549, EC 1.2.1.3). Catalysed by aldehyde dehydrogenase (NAD+): CAG99_08675.
Putrescine => 4-Aminobutyraldehyde. Putrescine + 2-Oxoglutarate <=> 4-Aminobutyraldehyde + L-Glutamate (R01155, EC 2.6.1.82). Catalysed by putrescine aminotransferase: CAG99_08020.
Creatinine <=> Creatine. Creatinine + H2O <=> Creatine (R01884, EC 3.5.2.10). Catalysed by creatinine amidohydrolase: CAG99_07295, CAG99_20785.
Creatinine => N-Methylhydantoin. Creatinine + H2O <=> N-Methylhydantoin + Ammonia (R02922, EC 3.5.4.21). Catalysed by cytosine/creatinine deaminase: CAG99_09565.
N-Methylhydantoin <=> N-Carbamoylsarcosine. ATP + N-Methylhydantoin + 2 H2O <=> ADP + Orthophosphate + N-Carbamoylsarcosine (R03187, EC 3.5.2.14). Catalysed by N-methylhydantoinase A: CAG99_10380; N-methylhydantoinase B: CAG99_10375.
L-Glutamate 5-semialdehyde => L-Glutamate. L-Glutamate 5-semialdehyde + NAD+ + H2O <=> L-Glutamate + NADH + H+ (R00245, EC 1.2.1.88). Catalysed by 1-pyrroline-5-carboxylate dehydrogenase: CAG99_05095.
(S)-1-Pyrroline-5-carboxylate => L-Glutamate. (S)-1-Pyrroline-5-carboxylate + NAD+ + 2 H2O <=> L-Glutamate + NADH + H+ (R00707, EC 1.2.1.88). Catalysed by 1-pyrroline-5-carboxylate dehydrogenase: CAG99_05095.
L-1-Pyrroline-3-hydroxy-5-carboxylate => Hydroxyproline. Hydroxyproline + NAD+ <=> L-1-Pyrroline-3-hydroxy-5-carboxylate + NADH + H+ (R03291, EC 1.5.1.2). Catalysed by pyrroline-5-carboxylate reductase: CAG99_11335.
L-1-Pyrroline-3-hydroxy-5-carboxylate => Hydroxyproline. Hydroxyproline + NADP+ <=> L-1-Pyrroline-3-hydroxy-5-carboxylate + NADPH + H+ (R03293, EC 1.5.1.2). Catalysed by pyrroline-5-carboxylate reductase: CAG99_11335.
L-4-Hydroxyglutamate semialdehyde => L-erythro-4-Hydroxyglutamate. L-erythro-4-Hydroxyglutamate + NADH + H+ <=> L-4-Hydroxyglutamate semialdehyde + NAD+ + H2O (R05051, EC 1.2.1.88). Catalysed by 1-pyrroline-5-carboxylate dehydrogenase: CAG99_05095.
L-erythro-4-Hydroxyglutamate => (4R)-4-Hydroxy-2-oxoglutarate. L-erythro-4-Hydroxyglutamate + 2-Oxoglutarate <=> (4R)-4-Hydroxy-2-oxoglutarate + L-Glutamate (R05052, EC 2.6.1.1). Catalysed by aspartate aminotransferase: CAG99_09525, CAG99_12875.
L-1-Pyrroline-3-hydroxy-5-carboxylate => L-erythro-4-Hydroxyglutamate. L-1-Pyrroline-3-hydroxy-5-carboxylate + NAD+ + 2 H2O <=> L-erythro-4-Hydroxyglutamate + NADH + H+ (R04444, EC 1.2.1.88). Catalysed by 1-pyrroline-5-carboxylate dehydrogenase: CAG99_05095.
L-1-Pyrroline-3-hydroxy-5-carboxylate => L-erythro-4-Hydroxyglutamate. L-1-Pyrroline-3-hydroxy-5-carboxylate + NADP+ + 2 H2O <=> L-erythro-4-Hydroxyglutamate + NADPH + H+ (R04445, EC 1.2.1.88). Catalysed by 1-pyrroline-5-carboxylate dehydrogenase: CAG99_05095.
L-Proline <=> D-Proline (R01255, EC 5.1.1.4). Catalysed by proline racemase: CAG99_10405.

Name of this pathway: Arginine and proline metabolism - Streptomyces marincola
KEGG pathway smao00330
Class: Metabolism > Amino acid metabolism

Modules complete in this genome
Proline biosynthesis, glutamate => proline (M00015)
Proline degradation, proline => glutamate (M00970)
Proline metabolism (M00972)
